Organism: Trifolium pratense
Source: MapMan bin assignment (PLAZA 5.0)

Genes assigned to this bin (1):
- TPR.G16400

MapMan bin: RNA processing > pre-mRNA splicing > U2-type-intron-specific major spliceosome > U2 small nuclear ribonucleoprotein particle (snRNP) > splicing factor 3B complex > component SF3B6
Identifier: 16.2.1.2.4.6
Parent bin: RNA processing > pre-mRNA splicing > U2-type-intron-specific major spliceosome > U2 small nuclear ribonucleoprotein particle (snRNP) > splicing factor 3B complex
